Pyridoxine 5'-phosphate biosynthesis in Vitreimonas silvestris

Class: Cofactor biosynthesis. Proteins placed by automatic annotation (unreviewed entries).

Sub-pathway: pyridoxine 5'-phosphate from D-erythrose 4-phosphate
Step 4 of 5: 4-hydroxythreonine-4-phosphate dehydrogenase (EC 1.1.1.262). Genes: pdxA1 (DSM104635_02311, A0A6I6MUW0)
  4-(phosphooxy)-L-threonine + NAD(+) = 3-amino-2-oxopropyl phosphate + CO2 + NADH [RHEA:32275]
Step 5 of 5: pyridoxine 5'-phosphate synthase (EC 2.6.99.2). Genes: pdxJ (DSM104635_02168, A0A6I6MKV3)
  3-amino-2-oxopropyl phosphate + 1-deoxy-D-xylulose 5-phosphate = pyridoxine 5'-phosphate + phosphate + 2 H2O + H(+) [RHEA:15265]
